# Aminoacyl-tRNA biosynthesis - Gluconacetobacter diazotrophicus PA1 5 (Brazil)
KEGG pathway gdi00970
Organism: Gluconacetobacter diazotrophicus PA1 5 (Brazil) (Prokaryotes > Bacteria > Alphaproteobacteria > Gluconacetobacter)
Projected from a reference pathway through KEGG orthologs, so not all of it need apply to this organism.
Class: Genetic Information Processing > Translation

[Reactions]
L-Tyrosine => L-Tyrosyl-tRNA(Tyr). ATP + L-Tyrosine + tRNA(Tyr) <=> AMP + Diphosphate + L-Tyrosyl-tRNA(Tyr) (R02918, EC 6.1.1.1). Catalysed by tyrosyl-tRNA synthetase: tyrS (GDI2375).
L-Alanine => L-Alanyl-tRNA. ATP + L-Alanine + tRNA(Ala) <=> AMP + Diphosphate + L-Alanyl-tRNA (R03038, EC 6.1.1.7). Catalysed by alanyl-tRNA synthetase: alaS (GDI2187).
L-Arginine => L-Arginyl-tRNA(Arg). ATP + L-Arginine + tRNA(Arg) <=> AMP + Diphosphate + L-Arginyl-tRNA(Arg) (R03646, EC 6.1.1.19). Catalysed by arginyl-tRNA synthetase: argS (GDI2225).
L-Asparaginyl-tRNA(Asn) => L-Aspartyl-tRNA(Asn). L-Asparaginyl-tRNA(Asn) + L-Glutamate + Orthophosphate + ADP <=> L-Aspartyl-tRNA(Asn) + L-Glutamine + ATP + H2O (R04212, EC 6.3.5.6). Catalysed by aspartyl-tRNA(Asn)/glutamyl-tRNA(Gln) amidotransferase subunit A: gatA (GDI0196), gatA (GDI1997), gatA (GDI2978); aspartyl-tRNA(Asn)/glutamyl-tRNA(Gln) amidotransferase subunit B: gatB (GDI2977); aspartyl-tRNA(Asn)/glutamyl-tRNA(Gln) amidotransferase subunit C: gatC (GDI2979).
L-Cysteine => L-Cysteinyl-tRNA(Cys). ATP + L-Cysteine + tRNA(Cys) <=> AMP + Diphosphate + L-Cysteinyl-tRNA(Cys) (R03650, EC 6.1.1.16). Catalysed by cysteinyl-tRNA synthetase: cysS (GDI2199).
Glutaminyl-tRNA => L-Glutamyl-tRNA(Gln). Glutaminyl-tRNA + L-Glutamate + Orthophosphate + ADP <=> L-Glutamyl-tRNA(Gln) + L-Glutamine + ATP + H2O (R03905, EC 6.3.5.7). Catalysed by aspartyl-tRNA(Asn)/glutamyl-tRNA(Gln) amidotransferase subunit A: gatA; aspartyl-tRNA(Asn)/glutamyl-tRNA(Gln) amidotransferase subunit B: gatB; aspartyl-tRNA(Asn)/glutamyl-tRNA(Gln) amidotransferase subunit C: gatC.
Glycine => Glycyl-tRNA(Gly). ATP + Glycine + tRNA(Gly) <=> AMP + Diphosphate + Glycyl-tRNA(Gly) (R03654, EC 6.1.1.14). Catalysed by glycyl-tRNA synthetase alpha chain: glyQ (GDI2331); glycyl-tRNA synthetase beta chain: glyrs (GDI2332).
L-Histidine => L-Histidyl-tRNA(His). ATP + L-Histidine + tRNA(His) <=> AMP + Diphosphate + L-Histidyl-tRNA(His) (R03655, EC 6.1.1.21). Catalysed by histidyl-tRNA synthetase: hisS (GDI1914).
L-Isoleucine => L-Isoleucyl-tRNA(Ile). ATP + L-Isoleucine + tRNA(Ile) <=> AMP + Diphosphate + L-Isoleucyl-tRNA(Ile) (R03656, EC 6.1.1.5). Catalysed by isoleucyl-tRNA synthetase: ileS (GDI0589).
L-Leucine => L-Leucyl-tRNA. ATP + L-Leucine + tRNA(Leu) <=> AMP + Diphosphate + L-Leucyl-tRNA (R03657, EC 6.1.1.4). Catalysed by leucyl-tRNA synthetase: leuS (GDI2393).
L-Lysine => L-Lysyl-tRNA. ATP + L-Lysine + tRNA(Lys) <=> AMP + Diphosphate + L-Lysyl-tRNA (R03658, EC 6.1.1.6). Catalysed by lysyl-tRNA synthetase, class I: lysS (GDI2046).
L-Methionine => L-Methionyl-tRNA. ATP + L-Methionine + tRNA(Met) <=> AMP + Diphosphate + L-Methionyl-tRNA (R03659, EC 6.1.1.10). Catalysed by methionyl-tRNA synthetase: metG (GDI1800).
L-Methionyl-tRNA + 10-Formyltetrahydrofolate <=> Tetrahydrofolate + N-Formylmethionyl-tRNA (R03940, EC 2.1.2.9). Catalysed by methionyl-tRNA formyltransferase: fmt (GDI2128).
L-Phenylalanine => L-Phenylalanyl-tRNA(Phe). ATP + L-Phenylalanine + tRNA(Phe) <=> AMP + Diphosphate + L-Phenylalanyl-tRNA(Phe) (R03660, EC 6.1.1.20). Catalysed by phenylalanyl-tRNA synthetase alpha chain: pheS (GDI3272); phenylalanyl-tRNA synthetase beta chain: pheT (GDI3271).
L-Proline => L-Prolyl-tRNA(Pro). ATP + L-Proline + tRNA(Pro) <=> AMP + Diphosphate + L-Prolyl-tRNA(Pro) (R03661, EC 6.1.1.15). Catalysed by prolyl-tRNA synthetase: proS (GDI3024).
L-Serine => L-Seryl-tRNA(Ser). ATP + L-Serine + tRNA(Ser) <=> AMP + Diphosphate + L-Seryl-tRNA(Ser) (R03662, EC 6.1.1.11). Catalysed by seryl-tRNA synthetase: serS (GDI2219).
L-Threonine => L-Threonyl-tRNA(Thr). ATP + L-Threonine + tRNA(Thr) <=> AMP + Diphosphate + L-Threonyl-tRNA(Thr) (R03663, EC 6.1.1.3). Catalysed by threonyl-tRNA synthetase: thrS (GDI1448).
L-Tryptophan => L-Tryptophanyl-tRNA(Trp). ATP + L-Tryptophan + tRNA(Trp) <=> AMP + Diphosphate + L-Tryptophanyl-tRNA(Trp) (R03664, EC 6.1.1.2). Catalysed by tryptophanyl-tRNA synthetase: trpS (GDI1855).
L-Valine => L-Valyl-tRNA(Val). ATP + L-Valine + tRNA(Val) <=> AMP + Diphosphate + L-Valyl-tRNA(Val) (R03665, EC 6.1.1.9). Catalysed by valyl-tRNA synthetase: valS (GDI1763).
L-Aspartate => L-Aspartyl-tRNA(Asp). tRNA(Asp) + L-Aspartate + ATP <=> L-Aspartyl-tRNA(Asp) + Diphosphate + AMP (R05577, EC 6.1.1.12). Catalysed by aspartyl-tRNA synthetase: aspS (GDI2232).
L-Glutamate => L-Glutamyl-tRNA(Glu). tRNA(Glu) + L-Glutamate + ATP <=> L-Glutamyl-tRNA(Glu) + Diphosphate + AMP (R05578, EC 6.1.1.17). Catalysed by glutamyl-tRNA synthetase: gltX (GDI0050), gltX (GDI2211).
L-Serine => L-Seryl-tRNA(Sec). ATP + L-Serine + tRNA(Sec) <=> AMP + Diphosphate + L-Seryl-tRNA(Sec) (R08218, EC 6.1.1.11). Catalysed by seryl-tRNA synthetase: serS.

[Other genes on the map]
tRNA-Ala-1: tRNA-Ala [K14218]
tRNA-Ala-2: tRNA-Ala [K14218]
tRNA-Ala-3: tRNA-Ala [K14218]
tRNA-Ala-4: tRNA-Ala [K14218]
tRNA-Ala-5: tRNA-Ala [K14218]
tRNA-Ala-6: tRNA-Ala [K14218]
tRNA-Arg-1: tRNA-Arg [K14219]
tRNA-Arg-2: tRNA-Arg [K14219]
tRNA-Arg-3: tRNA-Arg [K14219]
tRNA-Asn: tRNA-Asn [K14220]
tRNA-Asp-1: tRNA-Asp [K14221]
tRNA-Asp-2: tRNA-Asp [K14221]
tRNA-Cys: tRNA-Cys [K14222]
tRNA-Gln-1: tRNA-Gln [K14223]
tRNA-Gln-2: tRNA-Gln [K14223]
tRNA-Glu-1: tRNA-Glu [K14224]
tRNA-Glu-2: tRNA-Glu [K14224]
tRNA-Gly-1: tRNA-Gly [K14225]
tRNA-Gly-2: tRNA-Gly [K14225]
tRNA-Gly-3: tRNA-Gly [K14225]
tRNA-His: tRNA-His [K14226]
tRNA-Ile-1: tRNA-Ile [K14227]
tRNA-Ile-2: tRNA-Ile [K14227]
tRNA-Ile-3: tRNA-Ile [K14227]
tRNA-Ile-4: tRNA-Ile [K14227]
tRNA-Leu-1: tRNA-Leu [K14228]
tRNA-Leu-2: tRNA-Leu [K14228]
tRNA-Leu-3: tRNA-Leu [K14228]
tRNA-Leu-4: tRNA-Leu [K14228]
tRNA-Leu-5: tRNA-Leu [K14228]
tRNA-Leu-6: tRNA-Leu [K14228]
tRNA-Lys-1: tRNA-Lys [K14229]
tRNA-Lys-2: tRNA-Lys [K14229]
tRNA-Met-1: tRNA-Met [K14230]
tRNA-Met-2: tRNA-Met [K14230]
tRNA-Met-3: tRNA-Met [K14230]
tRNA-Met-4: tRNA-Met [K14230]
tRNA-Met-5: tRNA-Met [K14230]
tRNA-Met-6: tRNA-Met [K14230]
tRNA-Phe: tRNA-Phe [K14231]
tRNA-Pro-1: tRNA-Pro [K14232]
tRNA-Pro-2: tRNA-Pro [K14232]
tRNA-Pro-3: tRNA-Pro [K14232]
tRNA-Ser-1: tRNA-Ser [K14233]
tRNA-Ser-2: tRNA-Ser [K14233]
tRNA-Ser-3: tRNA-Ser [K14233]
tRNA-Ser-4: tRNA-Ser [K14233]
tRNA-Thr-1: tRNA-Thr [K14234]
tRNA-Thr-2: tRNA-Thr [K14234]
tRNA-Thr-3: tRNA-Thr [K14234]
tRNA-Trp: tRNA-Trp [K14235]
tRNA-Tyr: tRNA-Tyr [K14236]
tRNA-Val-1: tRNA-Val [K14237]
tRNA-Val-2: tRNA-Val [K14237]
tRNA-Val-3: tRNA-Val [K14237]

[Compounds on the reference map, across all species]
L-Glutamate; Glycine; L-Alanine; L-Lysine; L-Aspartate; L-Arginine; L-Glutamine; L-Serine; L-Methionine; L-Tryptophan; L-Phenylalanine; L-Tyrosine; L-Cysteine; Tetrahydrofolate; L-Leucine; L-Histidine; L-Proline; L-Asparagine; L-Valine; L-Threonine; 10-Formyltetrahydrofolate; L-Isoleucine; L-Alanyl-tRNA; O-Phospho-L-serine; L-Lysyl-tRNA; L-Leucyl-tRNA; L-Arginyl-tRNA(Arg); Glutaminyl-tRNA; Glycyl-tRNA(Gly); L-Methionyl-tRNA; L-Seryl-tRNA(Ser); L-Valyl-tRNA(Val); L-Prolyl-tRNA(Pro); L-Tyrosyl-tRNA(Tyr); L-Aspartyl-tRNA(Asp); L-Glutamyl-tRNA(Glu); L-Histidyl-tRNA(His); L-Threonyl-tRNA(Thr); L-Cysteinyl-tRNA(Cys); L-Isoleucyl-tRNA(Ile); N-Formylmethionyl-tRNA; L-Asparaginyl-tRNA(Asn); L-Phenylalanyl-tRNA(Phe); L-Tryptophanyl-tRNA(Trp); L-Glutamyl-tRNA(Gln); L-Aspartyl-tRNA(Asn); L-Seryl-tRNA(Sec); L-Selenocysteinyl-tRNA(Sec); L-Pyrrolysine; O-Phosphoseryl-tRNA(Sec); O-Phosphoseryl-tRNA(Cys); L-Pyrrolysyl-tRNA(Pyl)

[Related pathways]
Alanine, aspartate and glutamate metabolism; Glycine, serine and threonine metabolism; Cysteine and methionine metabolism; Valine, leucine and isoleucine biosynthesis; Lysine biosynthesis; Arginine and proline metabolism; Histidine metabolism; Tryptophan metabolism; Phenylalanine, tyrosine and tryptophan biosynthesis
